K4D3Z9
Organism: Solanum lycopersicum

Receptors in cell-cell communication lists:
- K4BNU8: listed by PlantPhoneDB; from orthologs
- K4BZT8: listed by PlantPhoneDB; from orthologs